NAD biosynthesis in Aulosira laxa NIES-50

Genome GCA_002368055.1 (Cyanobacteriota); 7 of 9 orthologous groups present.

- NadB, Aspartate oxidase (COG0029; EC 1.4.3.16): NIES50_23220 (BAZ73756.1, 566 aa)
  L-aspartate + O2 = iminosuccinate + H2O2
- NadA, Quinolinate synthase (COG0379; EC 2.5.1.72): NIES50_44890 (BAZ75897.1, 324 aa)
  iminosuccinate + dihydroxyacetone phosphate = quinolinate + phosphate + 2 H2O + H(+)
- NadC, Nicotinate-nucleotide pyrophosphorylase (COG0157; EC 2.4.2.19): NIES50_41440 (BAZ75556.1, 289 aa), NIES50_47540 (BAZ76156.1, 283 aa)
  nicotinate beta-D-ribonucleotide + CO2 + diphosphate = quinolinate + 5-phospho-alpha-D-ribose 1-diphosphate + 2 H(+)
- PncB, Nicotinate phosphoribosyltransferase (COG1488; EC 6.3.4.21): NIES50_37990 (BAZ75219.1, 473 aa)
  5-phospho-alpha-D-ribose 1-diphosphate + nicotinate + ATP + H2O = nicotinate beta-D-ribonucleotide + ADP + phosphate + diphosphate
- NadD, Nicotinate mononucleotide adenylyltransferase (COG1057; EC 2.7.7.18): NIES50_36810 (BAZ75101.1, 205 aa), NIES50_38000 (BAZ75220.1, 199 aa)
  nicotinate beta-D-ribonucleotide + ATP + H(+) = deamido-NAD(+) + diphosphate
- NadE, NAD+ synthase (COG0171; EC 6.3.1.5): NIES50_38020 (BAZ75222.1, 581 aa)
  deamido-NAD(+) + NH4(+) + ATP = AMP + diphosphate + NAD(+) + H(+)
- PncC, Nicotinamide mononucleotide deamidase (COG1546; EC 3.5.1.42): NIES50_16750 (BAZ73116.1, 418 aa)
  beta-nicotinamide D-ribonucleotide + H2O = nicotinate beta-D-ribonucleotide + NH4(+)
Not found in this genome: NadR (COG1056), NadR3 (COG3172)
